One subsystem of EMBL GEMs Celeribacter ethanolicus NH195, a genome-scale metabolic model of Celeribacter ethanolicus NH195: 6 reactions and 7 genes.
The model file names no subsystems; reactions are grouped by the subsystem or pathway that their identifiers have in BiGG, VMH, KEGG or MetaCyc, so a group may be only a fragment of its pathway.

1. Allantoinase, EC 3.5.2.5
   Allantoin + H2O -> Allantoate + H+  (cytosol)
   Genes: WP_066702902.1

2. Cyanate aminohydrolase, EC 4.2.1.104
   Cyanate + 3 H+ + Bicarbonate -> 2 CO2 + Ammonium  (cytosol)
   Genes: WP_066711182.1

3. L-glutamate ferredoxin oxidoreductase, EC 1.4.7.1
   2-Oxoglutarate + L-Glutamine + 2 H+ + 2 Reduced ferredoxin -> 2 L-Glutamate + 2 Oxidized ferredoxin  (cytosol)
   Genes: WP_066703272.1

4. GLYCL 2, EC 2.1.2.10
   CO2 + 5,10-Methylenetetrahydrofolate + NADH + Ammonium -> Glycine + NAD+ + 5,6,7,8-Tetrahydrofolate  (cytosol)
   Genes: WP_066701798.1 or WP_066706065.1

5. Ferredoxin-nitrate reductase, EC 1.7.7.2
   2 H+ + Nitrate + 2 Reduced ferredoxin -> H2O + Nitrite + 2 Oxidized ferredoxin  (cytosol)
   Genes: WP_066702111.1

6. Ureidoglycolate hydrolase, EC 3.5.3.19
   2 H+ + H2O + (-)-Ureidoglycolate -> CO2 + Glyoxylate + 2 Ammonium  (cytosol)
   Genes: WP_066702896.1

Genes: WP_066702902.1, WP_066711182.1, WP_066703272.1, WP_066701798.1, WP_066706065.1, WP_066702111.1, WP_066702896.1

Subsystem: Nitrogen metabolism